Ubiquinone biosynthesis in Parvibium lacunae

Class: Cofactor biosynthesis. Proteins placed by automatic annotation (unreviewed entries).

Member: chorismate lyase (EC 4.1.3.40). Genes: ubiC (DU000_10250, A0A368KZI8)
  chorismate = 4-hydroxybenzoate + pyruvate [RHEA:16505]
Member: 4-hydroxybenzoate polyprenyltransferase (EC 2.5.1.39). Genes: ubiA (DU000_05400, A0A368L3U4)
  all-trans-octaprenyl diphosphate + 4-hydroxybenzoate = 4-hydroxy-3-(all-trans-octaprenyl)benzoate + diphosphate [RHEA:27782]
Member: 2-methoxy-6-polyprenyl-1,4-benzoquinol methylase (EC 2.1.1.201); demethylmenaquinone methyltransferase (EC 2.1.1.163). Genes: ubiE (DU000_07550, A0A368L550)
  a 2-methoxy-6-(all-trans-polyprenyl)benzene-1,4-diol + S-adenosyl-L-methionine = a 5-methoxy-2-methyl-3-(all-trans-polyprenyl)benzene-1,4-diol + S-adenosyl-L-homocysteine + H(+) [RHEA:28286]
  a 2-demethylmenaquinol + S-adenosyl-L-methionine = a menaquinol + S-adenosyl-L-homocysteine + H(+) [RHEA:42640]
Member: 4-hydroxy-3-polyprenylbenzoate decarboxylase (EC 4.1.1.98). Genes: ubiD (DU000_08440, A0A368L226)
  a 4-hydroxy-3-(all-trans-polyprenyl)benzoate + H(+) = a 2-(all-trans-polyprenyl)phenol + CO2 [RHEA:41680]
Member: 3-demethylubiquinol 3-O-methyltransferase (EC 2.1.1.64); 2-polyprenyl-6-hydroxyphenol methylase (EC 2.1.1.222). Genes: ubiG (DU000_00315, A0A368L6F0)
  a 3-demethylubiquinol + S-adenosyl-L-methionine = a ubiquinol + S-adenosyl-L-homocysteine + H(+) [RHEA:44380]
  a 3-(all-trans-polyprenyl)benzene-1,2-diol + S-adenosyl-L-methionine = a 2-methoxy-6-(all-trans-polyprenyl)phenol + S-adenosyl-L-homocysteine + H(+) [RHEA:31411]
Member: 3-demethoxyubiquinol 3-hydroxylase (EC 1.14.99.60). Genes: coq7 (DU000_07020, A0A368L4N7)
  a 5-methoxy-2-methyl-3-(all-trans-polyprenyl)benzene-1,4-diol + AH2 + O2 = a 3-demethylubiquinol + A + H2O [RHEA:50908]
Other members. Genes: ubiK (DU000_09870, A0A368L0L2), DU000_06135 (A0A368L4I8), DU000_07305 (A0A368L553), ubiB (DU000_07535, A0A368L5E9)
